L-isoleucine biosynthesis I (from threonine)

Organism: Shewanella oneidensis MR-1
Source: SONE211586Cyc 22.5 (computationally predicted pathway/genome database)

Identifier: ILEUSYN-PWY
Pathway class: L-isoleucine Biosynthesis
Part of: superpathway of branched chain amino acid biosynthesis; superpathway of L-isoleucine biosynthesis I
Linked pathways: L-threonine -> L-threonine biosynthesis
Evidence: computational

Reactions in order:
1. L-threonine <=> (2Z)-2-aminobut-2-enoate + H2O + H+ (RXN-15122)
   enzyme: threonine dehydratase IlvA, encoded by ilvA (SO_4344); located in cytosol
2. (2Z)-2-aminobut-2-enoate => 2-iminobutanoate (RXN-15121; spontaneous)
   part of the overall reaction L-methionine + H2O => methanethiol + 2-oxobutanoate + ammonium
   enzyme: methionine gamma-lyase MdeA, encoded by mdeA (SO_1812); located in cytosol
3. 2-iminobutanoate + H2O + H+ => 2-oxobutanoate + ammonium (EC 3.5.99; RXN-15123; spontaneous)
   part of the overall reaction L-methionine + H2O => methanethiol + 2-oxobutanoate + ammonium
   enzyme: methionine gamma-lyase MdeA, encoded by mdeA (SO_1812); located in cytosol
   follows step 1
4. H+ + pyruvate + 2-oxobutanoate => (S)-2-aceto-2-hydroxybutanoate + CO2 (EC 2.2.1.6; ACETOOHBUTSYN-RXN)
   enzyme: acetolactate synthase small subunit, encoded by ilvH (SO_2278); located in cytosol
   enzyme: acetolactate synthase III large subunit IlvI, encoded by ilvI (SO_2279); located in cytosol
   enzyme: acetolactate synthase II small subunit IlvM, encoded by ilvM (SO_4346)
   enzyme: acetolactate synthase II large subunit IlvG, encoded by ilvG (SO_4347); located in cytosol
   follows step 1
5. H+ + (S)-2-aceto-2-hydroxybutanoate + NADPH => (R)-2,3-dihydroxy-3-methylpentanoate + NADP+ (EC 1.1.1.86; ACETOOHBUTREDUCTOISOM-RXN)
   enzyme: ketol-acid reductoisomerase IlvC, encoded by ilvC (SO_4349); located in cytosol
6. (R)-2,3-dihydroxy-3-methylpentanoate => (S)-3-methyl-2-oxopentanoate + H2O (EC 4.2.1.9; DIHYDROXYMETVALDEHYDRAT-RXN)
   enzyme: dihydroxy-acid dehydratase IlvD, encoded by ilvD (SO_4345); located in cytosol
7. L-glutamate + (S)-3-methyl-2-oxopentanoate <=> L-isoleucine + 2-oxoglutarate (EC 2.6.1.42; BRANCHED-CHAINAMINOTRANSFERILEU-RXN)
   enzyme: branched-chain-amino-acid transaminase IlvE, encoded by ilvE (SO_0340); located in cytosol

Genes (9): ilvA, mdeA, ilvH, ilvI, ilvM, ilvG, ilvC, ilvD, ilvE
